L-rhamnose degradation in Enterococcus florum

Class: Carbohydrate degradation. Proteins placed by automatic annotation (unreviewed entries).

Sub-pathway: glycerone phosphate from L-rhamnose
Step 1 of 3: L-rhamnose isomerase (EC 5.3.1.14). Genes: rhaA (NRIC_31900, A0A4V0WPW7)
  L-rhamnopyranose = L-rhamnulose [RHEA:23160]
Step 2 of 3: rhamnulokinase (EC 2.7.1.5). Genes: ermC (NRIC_31890, A0A4P5PG85)
  L-rhamnulose + ATP = L-rhamnulose 1-phosphate + ADP + H(+) [RHEA:20117]
Step 3 of 3: rhamnulose-1-phosphate aldolase (EC 4.1.2.19). Genes: rhaD_2 (NRIC_06020, A0A4P5P913), rhaD_3 (NRIC_31910, A0A4P5PBA7), rhaD_1 (NRIC_03400, A0A4V0WP32)
  L-rhamnulose 1-phosphate = (S)-lactaldehyde + dihydroxyacetone phosphate [RHEA:19689]
